# Photosynthesis - Rhododendron vialii
KEGG pathway rvl00195
Organism: Rhododendron vialii (Eukaryotes > Plants > Eudicots > Heath family)
Derived from the reference map by orthology, which does not show that the pathway is active here.
Class: Metabolism > Energy metabolism

[Reactions]
* Plastoquinol + Oxidized plastocyanin => Plastoquinone + Reduced plastocyanin. Plastoquinol + 2 Oxidized plastocyanin + 2 H+ <=> Plastoquinone + 2 Reduced plastocyanin + 4 H+ (R03817, EC 7.1.1.6). Catalysed by cytochrome b6-f complex iron-sulfur subunit: 131324890.

[Other genes on the map]
* 131336658: oxygen-evolving enhancer protein 1, chloroplastic-like [K02716]
* 131311505: psbP-like protein 1, chloroplastic isoform X1 [K02717]
* 131311848: oxygen-evolving enhancer protein 2, chloroplastic-like [K02717]
* 131301529: photosynthetic NDH subunit of lumenal location 3, chloroplastic-like [K08901]
* 131310460: photosynthetic NDH subunit of lumenal location 2, chloroplastic [K08901]
* 131311410: oxygen-evolving enhancer protein 3-2, chloroplastic-like [K08901]
* 131321587: photosynthetic NDH subunit of lumenal location 3, chloroplastic [K08901]
* 131321876: photosystem II 10 kDa polypeptide, chloroplastic-like [K03541]
* 131329774: photosystem II 10 kDa polypeptide, chloroplastic-like [K03541]
* 131329106: photosystem II 22 kDa protein, chloroplastic [K03542]
* 131321901: photosystem II reaction center W protein, chloroplastic [K02721]
* 131311068: photosystem II core complex proteins psbY, chloroplastic [K02723]
* 131329014: photosystem II repair protein PSB27-H1, chloroplastic [K08902]
* 131320874: photosystem II reaction center PSB28 protein, chloroplastic [K08903]
* 131321655: photosystem I reaction center subunit II, chloroplastic-like [K02692]
* 131313230: photosystem I reaction center subunit IV A, chloroplastic-like [K02693]
* 131327265: photosystem I reaction center subunit IV, chloroplastic-like [K02693]
* 131313016: photosystem I reaction center subunit III, chloroplastic [K02694]
* 131321880: photosystem I reaction center subunit V, chloroplastic [K08905]
* 131299120: photosystem I reaction center subunit VI, chloroplastic-like [K02695]
* 131309848: photosystem I reaction center subunit VI, chloroplastic-like [K02695]
* 131313260: photosystem I reaction center subunit psaK, chloroplastic [K02698]
* 131319593: photosystem I reaction center subunit XI, chloroplastic [K02699]
* 131302247: photosystem I reaction center subunit N, chloroplastic [K02701]
* 131326731: photosystem I subunit O [K14332]
* 131334505: plastocyanin [K02638]
* 131308784: ferredoxin [K02639]
* 131312638: ferredoxin, root R-B1 [K02639]
* 131323280: ferredoxin C 1, chloroplastic [K02639]
* 131324013: ferredoxin C 1, chloroplastic-like [K02639]
* 131328270: ferredoxin, root R-B2-like [K02639]
* 131333717: ferredoxin C 2, chloroplastic isoform X1 [K02639]
* 131298372: ferredoxin--NADP reductase, leaf-type isozyme, chloroplastic-like [K02641; EC 1.18.1.2]
* 131302657: ferredoxin--NADP reductase, leaf-type isozyme, chloroplastic [K02641; EC 1.18.1.2]
* 131312934: ferredoxin--NADP reductase, root isozyme, chloroplastic [K02641; EC 1.18.1.2]
* 131317818: LOW QUALITY PROTEIN: cytochrome c6, chloroplastic [K08906]
* 131315292: ATP synthase gamma chain, chloroplastic [K02115]
* 131322400: ATP synthase gamma chain, chloroplastic-like [K02115]
* 131333037: ATP synthase delta chain, chloroplastic [K02113]
* 131313356: ATP synthase subunit b', chloroplastic [K02109]
